Organism: Mus musculus
Source: Rat Genome Database Pathway Ontology annotations
Evidence codes: ISO sequence orthology

Genes annotated directly (2):
- Adrb2 (adrenergic receptor, beta 2): ISO PMID:18426615; ISO PMID:19127141
- Adrb1 (adrenergic receptor, beta 1): ISO from SMPDB; ISO PMID:19127141

Genes annotated directly: ISO from SMPDB (59):
Abcc8 Abcc9 Agtr1a Alg10 Atp1a1 Atp1a2 Atp1a3 Atp1a4 Atp1b1 Atp1b2 Atp1b3 Atp1b4 Atp2a2 Cacna1c Cacna1g Cacna1h Cacna2d2 Cacnb1 Calm1 Chrm2 Dlg1 Fxyd2 Hcn4 Itpr1 Kcna5
Kcnd3 Kcne1 Kcne2 Kcnh2 Kcnip2 Kcnj11 Kcnj2 Kcnj3 Kcnj4 Kcnj5 Kcnj8 Kcnk1 Kcnq1 Mylk Plcb1 Pln Prkaca Prkar1a Ryr2 Scn5a Slc8a1 Snta1 Sntb1 Sntb2 Tnnc1
Tnnc2 Tnni1 Tnni2 Tnni3 Tnnt1 Tnnt2 Tnnt3 Tpm1 Tpm2

Pathway: adrenergic beta receptor agonist and beta-blocker pharmacodynamics pathway
The pathway of beta adrenergic drug-target interactions and of the biochemical or physiological responses to drug. The beta-agonists are used to stimulate while the beta-blockers are used to inhibit the action of adrenergic beta receptors, as necessary. Adrenergic beta receptors are G-protein coupled receptors that in response to epinephrine or norepinephrine elicit various sympathetic responses important for proper cardiac function and in the case of beta2 receptor, smooth muscle relaxation and bronchodilation. Genetic variations can cause differences in the response of the organism to the drug.
Identifier: PW:0000801
Parent terms: is a adrenergic beta receptor drug pathway - beta-agonist and beta-blocker
